Urate degradation in Knoellia koreensis

Class: Purine metabolism. Proteins placed by automatic annotation (unreviewed entries).

Sub-pathway: (S)-allantoin from urate
Step 1 of 3: factor independent urate hydroxylase (EC 1.7.3.3). Genes: pucL (HJG52_14160, A0A849HIQ9)
  urate + O2 + H2O = 5-hydroxyisourate + H2O2 [RHEA:21368]

Not placed at a step:
Other members. Genes: uraD (HJG52_14155, A0A849HL95)
